# Glycerophospholipid metabolism - Wallemia ichthyophaga
KEGG pathway wic00564
Organism: Wallemia ichthyophaga (Eukaryotes > Fungi > Basidiomycetes > Wallemiomycetes)
Genes are placed on KEGG's reference pathway by orthology. The organism may not use every step.
Class: Metabolism > Lipid metabolism

[Phosphatidylcholine (PC) biosynthesis, PE => PC (module M00091, complete in this genome)]
Step 1: Phosphatidylethanolamine => Phosphatidyl-N-methylethanolamine. S-Adenosyl-L-methionine + Phosphatidylethanolamine <=> S-Adenosyl-L-homocysteine + Phosphatidyl-N-methylethanolamine (R02056, EC 2.1.1.17). Catalysed by phosphatidylethanolamine/phosphatidyl-N-methylethanolamine N-methyltransferase: J056_001971; phosphatidylethanolamine N-methyltransferase: J056_003907.
Step 2: Phosphatidyl-N-methylethanolamine => Phosphatidyl-N-dimethylethanolamine. S-Adenosyl-L-methionine + Phosphatidyl-N-methylethanolamine <=> S-Adenosyl-L-homocysteine + Phosphatidyl-N-dimethylethanolamine (R03424, EC 2.1.1.71). Catalysed by phosphatidylethanolamine/phosphatidyl-N-methylethanolamine N-methyltransferase: J056_001971.
Step 3: Phosphatidyl-N-dimethylethanolamine => Phosphatidylcholine. S-Adenosyl-L-methionine + Phosphatidyl-N-dimethylethanolamine <=> S-Adenosyl-L-homocysteine + Phosphatidylcholine (R01320, EC 2.1.1.71). Catalysed by phosphatidylethanolamine/phosphatidyl-N-methylethanolamine N-methyltransferase: J056_001971.

[Phosphatidylethanolamine (PE) biosynthesis, PA => PS => PE (module M00093, complete in this genome)]
Step 1: Phosphatidate => CDP-diacylglycerol. CTP + Phosphatidate <=> Diphosphate + CDP-diacylglycerol (R01799, EC 2.7.7.41). Catalysed by phosphatidate cytidylyltransferase: J056_000035.
Step 2: CDP-diacylglycerol => Phosphatidylserine. CDP-diacylglycerol + L-Serine <=> CMP + Phosphatidylserine (R01800, EC 2.7.8.8). Catalysed by CDP-diacylglycerol---serine O-phosphatidyltransferase: J056_004374.
Step 3: Phosphatidylserine => Phosphatidylethanolamine. Phosphatidylserine <=> Phosphatidylethanolamine + CO2 (R02055, EC 4.1.1.65). Catalysed by phosphatidylserine decarboxylase: J056_000889, J056_000403.

[Phosphatidylcholine (PC) biosynthesis, choline => PC (module M00090, partly present)]
Step 1: Choline => Choline phosphate. ATP + Choline <=> ADP + Choline phosphate (R01021, EC 2.7.1.32). Catalysed by choline kinase: J056_002320.
Step 2: Choline phosphate => CDP-choline. CTP + Choline phosphate <=> Diphosphate + CDP-choline (R01890, EC 2.7.7.15). Catalysed by choline-phosphate cytidylyltransferase: J056_000282.
Step 3: CDP-choline => Phosphatidylcholine. Reaction R01321. No gene is listed for this step.

[Further reactions]
  CDP-ethanolamine => Phosphatidylethanolamine. CDP-ethanolamine + 1,2-Diacyl-sn-glycerol <=> CMP + Phosphatidylethanolamine (R02057, EC 2.7.8.1). Catalysed by ethanolaminephosphotransferase: J056_003673.
  Phosphatidylcholine => Phosphatidate. Phosphatidylcholine + H2O <=> Phosphatidate + Choline (R01310, EC 3.1.4.4). Catalysed by phospholipase D1/2: J056_000467.
  Phosphatidate => 1,2-Diacyl-sn-glycerol. Phosphatidate + H2O <=> 1,2-Diacyl-sn-glycerol + Orthophosphate (R02239, EC 3.1.3.4). Catalysed by phosphatidate phosphatase LPIN: J056_002592; diacylglycerol diphosphate phosphatase / phosphatidate phosphatase: J056_002989.
  1,2-Diacyl-sn-glycerol => Phosphatidate. CTP + 1,2-Diacyl-sn-glycerol <=> CDP + Phosphatidate (R09944, EC 2.7.1.174). Catalysed by diacylglycerol kinase (CTP): J056_002927.
  1-Acyl-sn-glycero-3-phosphocholine => Phosphatidylcholine. Acyl-CoA + 1-Acyl-sn-glycero-3-phosphocholine <=> CoA + Phosphatidylcholine (R01318, EC 2.3.1.23). Catalysed by lysophospholipid acyltransferase: J056_000500.
  sn-Glycerol 3-phosphate <=> Glycerone phosphate. sn-Glycerol 3-phosphate + NAD+ <=> Glycerone phosphate + NADH + H+ (R00842, EC 1.1.1.8). Catalysed by glycerol-3-phosphate dehydrogenase (NAD+): J056_003552.
  1-Acyl-sn-glycerol 3-phosphate => Phosphatidate. Phosphatidate + CoA <=> 1-Acyl-sn-glycerol 3-phosphate + Acyl-CoA (R02241, EC 2.3.1.51). Catalysed by lysophosphatidate acyltransferase: J056_000244; lysophospholipid acyltransferase: J056_000500.
  sn-Glycerol 3-phosphate <=> Glycerone phosphate. sn-Glycerol 3-phosphate + FAD <=> Glycerone phosphate + FADH2 (R00848, EC 1.1.5.3). Catalysed by glycerol-3-phosphate dehydrogenase: J056_002817.
  sn-Glycerol 3-phosphate => 1-Acyl-sn-glycerol 3-phosphate. sn-Glycerol 3-phosphate + Acyl-CoA <=> 1-Acyl-sn-glycerol 3-phosphate + CoA (R00851, EC 2.3.1.15). Catalysed by glycerol-3-phosphate O-acyltransferase / dihydroxyacetone phosphate acyltransferase: J056_000314, J056_003163.
  Phosphatidylethanolamine => Phosphatidate. Phosphatidylethanolamine + H2O <=> Ethanolamine + Phosphatidate (R02051, EC 3.1.4.4). Catalysed by phospholipase D1/2: J056_000467.
  1-Acyl-sn-glycero-3-phosphoethanolamine => Phosphatidylethanolamine. Phosphatidylethanolamine + CoA <=> 1-Acyl-sn-glycero-3-phosphoethanolamine + Acyl-CoA (R04480, EC 2.3.1.23). Catalysed by lysophospholipid acyltransferase: J056_000500.
  CDP-diacylglycerol => Phosphatidylglycerophosphate. CDP-diacylglycerol + sn-Glycerol 3-phosphate <=> CMP + Phosphatidylglycerophosphate (R01801, EC 2.7.8.5). Catalysed by CDP-diacylglycerol---glycerol-3-phosphate 3-phosphatidyltransferase: J056_000499.
  Phosphatidylglycerophosphate => Phosphatidylglycerol. Phosphatidylglycerophosphate + H2O <=> Phosphatidylglycerol + Orthophosphate (R02029, EC 3.1.3.27). Catalysed by phosphatidylglycerophosphatase: J056_000408.
  Phosphatidylglycerol => 1,2-Diacyl-sn-glycerol + 1,2-Diacyl-sn-glycerol. Phosphatidylglycerol + H2O <=> 1,2-Diacyl-sn-glycerol + sn-Glycerol 3-phosphate (R02027, EC 3.1.4.-). Catalysed by phosphatidylglycerol phospholipase C: J056_003120.
  CDP-diacylglycerol + Phosphatidylglycerol => Cardiolipin. Phosphatidylglycerol + CDP-diacylglycerol <=> Cardiolipin + CMP (R02030, EC 2.7.8.41). Catalysed by cardiolipin synthase (CMP-forming): J056_002763.
  Cardiolipin => Monolysocardiolipin. Cardiolipin + H2O <=> Monolysocardiolipin + Fatty acid (R09038, EC 3.1.1.-). Catalysed by cardiolipin-specific phospholipase: J056_004551.
  Monolysocardiolipin => Cardiolipin. Acyl-CoA + Monolysocardiolipin <=> CoA + Cardiolipin (R09037, EC 2.3.1.-). Catalysed by monolysocardiolipin acyltransferase: J056_004198.
  CDP-diacylglycerol => 1-Phosphatidyl-D-myo-inositol. CDP-diacylglycerol + myo-Inositol <=> CMP + 1-Phosphatidyl-D-myo-inositol (R01802, EC 2.7.8.11). Catalysed by CDP-diacylglycerol--inositol 3-phosphatidyltransferase: J056_000158.
  1-Acylglycerophosphoinositol => 1-Phosphatidyl-D-myo-inositol. Acyl-CoA + 1-Acylglycerophosphoinositol <=> CoA + 1-Phosphatidyl-D-myo-inositol (R09034, EC 2.3.1.-). Catalysed by lysophospholipid acyltransferase: J056_000500.
  1-Acyl-sn-glycero-3-phosphoserine => Phosphatidylserine. Acyl-CoA + 1-Acyl-sn-glycero-3-phosphoserine <=> CoA + Phosphatidylserine (R09035, EC 2.3.1.-). Catalysed by lysophospholipid acyltransferase: J056_000500.
  1-Acyl-sn-glycero-3-phosphoglycerol => Phosphatidylglycerol. Acyl-CoA + 1-Acyl-sn-glycero-3-phosphoglycerol <=> CoA + Phosphatidylglycerol (R09036, EC 2.3.1.-). Catalysed by lysophospholipid acyltransferase: J056_000500.

[Other genes on the map]
  J056_003546: Lysophospholipase 1 [K13333; EC 3.1.1.5]
  J056_003547: Lysophospholipase 1 [K13333; EC 3.1.1.5]

[Compounds on the reference map, across all species]
Acyl-CoA; L-Serine; Acetaldehyde; sn-Glycerol 3-phosphate; Glycerone phosphate; Choline; Phosphatidylcholine; Ethanolamine; CDP-diacylglycerol; CDP-choline; Phosphatidylglycerol; Ethanolamine phosphate; Phosphatidylethanolamine; Phosphatidate; CDP-glycerol; CDP-ethanolamine; Choline phosphate; sn-Glycerol 1-phosphate; 1,2-Diacyl-sn-glycerol; sn-Glycero-3-phosphocholine; 1-Acyl-sn-glycerol 3-phosphate; 1-Phosphatidyl-D-myo-inositol; N-Methylethanolamine phosphate; sn-Glycero-3-phosphoethanolamine; Phosphatidyl-N-methylethanolamine; Acetylcholine; Phosphatidylserine; Acylglycerone phosphate; 1-Acylglycerophosphoinositol; L-Serine-phosphoethanolamine; Phosphatidylglycerophosphate; 2-Acyl-sn-glycerol 3-phosphate; 1-Acyl-sn-glycero-3-phosphocholine; 2-Acyl-sn-glycero-3-phosphocholine; Phosphatidyl-N-dimethylethanolamine; 1-Acyl-sn-glycero-3-phosphoethanolamine; 3-(O-Geranylgeranyl)-sn-glycerol 1-phosphate; 2,3-Bis-(O-geranylgeranyl)-sn-glycerol 1-phosphate; 2-Acyl-sn-glycero-3-phosphoethanolamine; 2-Acyl-sn-glycero-3-phosphoserine; Aminoacyl-phosphatidylglycerol; Cardiolipin; Triethanolamine; Diethanolamine; Phosphodimethylethanolamine; CDP-2,3-bis-(O-geranylgeranyl)-sn-glycerol; 1-Acyl-sn-glycero-3-phosphoserine; 1-Acyl-sn-glycero-3-phosphoglycerol; Monolysocardiolipin; Diacylglycerylhomoserine; Diacylglyceryl-N,N,N-trimethylhomoserine; 2,3-Bis-(O-geranylgeranyl)-sn-glycero-1-phospho-L-serine; 2,3-Bis-(O-phytanyl)-sn-glycerol 1-phosphate; Heptaprenylglyceryl phosphate; Heptaprenylglycerol; Diacetylheptaprenylglycerol

[Modules complete in this genome]
  Phosphatidylcholine (PC) biosynthesis, PE => PC (M00091)
  Phosphatidylethanolamine (PE) biosynthesis, PA => PS => PE (M00093)

[Related pathways]
  Glycolysis / Gluconeogenesis; Glycine, serine and threonine metabolism; Glycerolipid metabolism; Inositol phosphate metabolism; Glycosylphosphatidylinositol (GPI)-anchor biosynthesis; Ether lipid metabolism; Pyruvate metabolism
